One subsystem of EMBL GEMs Corynebacterium pseudotuberculosis C231, a genome-scale metabolic model of Corynebacterium pseudotuberculosis C231: 35 reactions and 21 genes.
The model file names no subsystems; reactions are grouped by the subsystem or pathway that their identifiers have in BiGG, VMH, KEGG or MetaCyc, so a group may be only a fragment of its pathway.

1. 4 aminobutyrate reversible transport in via proton symport
   4-Aminobutanoate [extracellular space] + H+ [extracellular space] ⇌ 4-Aminobutanoate [cytosol] + H+ [cytosol]
   Genes: CpATCC19410_RS09320 [WP_014401097_1]

2. Acetaldehyde reversible transport
   Acetaldehyde [extracellular space] ⇌ Acetaldehyde [cytosol]
   Genes: none (spontaneous)

3. L alanine reversible transport via proton symport
   L-Alanine [extracellular space] + H+ [extracellular space] ⇌ L-Alanine [cytosol] + H+ [cytosol]
   Genes: CpATCC19410_RS06495 [WP_013242193_1]

4. L-asparate transport via proton symport (3 H)
   L-Aspartate [extracellular space] + 3 H+ [extracellular space] → L-Aspartate [cytosol] + 3 H+ [cytosol]
   Genes: CpATCC19410_RS08285 [WP_013241839_1] or CpATCC19410_RS07955 [WP_013241902_1]

5. Benzoate transport (diffusion)
   Benzoate [extracellular space] ⇌ Benzoate [cytosol]
   Genes: none (spontaneous)

6. Choline transport via proton symport
   Choline [extracellular space] + H+ [extracellular space] ⇌ Choline [cytosol] + H+ [cytosol]
   Genes: CpATCC19410_RS05420 [WP_013242410_1]

7. CO2 transporter via diffusion
   CO2 [extracellular space] ⇌ CO2 [cytosol]
   Genes: none (spontaneous)

8. Deoxycytidine transport in via proton symport
   Deoxycytidine [extracellular space] + H+ [extracellular space] → Deoxycytidine [cytosol] + H+ [cytosol]
   Genes: CpATCC19410_RS03155 [WP_013242847_1]

9. D lactate transport via proton symport
   H+ [extracellular space] + D-Lactate [extracellular space] ⇌ H+ [cytosol] + D-Lactate [cytosol]
   Genes: WP_013241686.1

10. Ethanolamine transport via diffusion  extracellular
   Ethanolamine [extracellular space] ⇌ Ethanolamine [cytosol]

11. Fumarate transport via proton symport (3 H)
   Fumarate [extracellular space] + 3 H+ [extracellular space] → Fumarate [cytosol] + 3 H+ [cytosol]
   Genes: CpATCC19410_RS08285 [WP_013241839_1] or CpATCC19410_RS07955 [WP_013241902_1]

12. Glyceraldehyde facilitated diffusion
   D-Glyceraldehyde [extracellular space] ⇌ D-Glyceraldehyde [cytosol]
   Genes: CpATCC19410_RS00480 [WP_013240955_1]

13. Glycolate transport via proton symport, reversible
   Glycolate [extracellular space] + H+ [extracellular space] ⇌ Glycolate [cytosol] + H+ [cytosol]
   Genes: WP_013241686.1

14. Glycerol transport via channel
   Glycerol [cytosol] ⇌ Glycerol [extracellular space]
   Genes: CpATCC19410_RS00480 [WP_013240955_1]

15. Guanine reversible transport via proton symport
   Guanine [extracellular space] + H+ [extracellular space] → Guanine [cytosol] + H+ [cytosol]
   Genes: CpATCC19410_RS10215 [WP_013241458_1]

16. H2O transport via diffusion
   H2O [extracellular space] ⇌ H2O [cytosol]
   Genes: none (spontaneous)

17. H2St
   Hydrogen sulfide [extracellular space] ⇌ Hydrogen sulfide [cytosol]
   Genes: none (spontaneous)

18. Hypoxanthine reversible transport via proton symport
   H+ [extracellular space] + Hypoxanthine [extracellular space] → H+ [cytosol] + Hypoxanthine [cytosol]
   Genes: CpATCC19410_RS10215 [WP_013241458_1]

19. L-idonate transport via proton symport, reversible, EC 3.6.3
   H+ [extracellular space] + L-Idonate [extracellular space] ⇌ H+ [cytosol] + L-Idonate [cytosol]
   Genes: CpATCC19410_RS00725 [WP_013240999_1]

20. Potassium reversible transport  via proton symport
   H+ [extracellular space] + Potassium [extracellular space] → H+ [cytosol] + Potassium [cytosol]
   Genes: CpATCC19410_RS04430 [WP_013242589_1] or (CpATCC19410_RS04430 [WP_013242589_1] and CpATCC19410_RS04425 [WP_013242590_1])

21. L lactate reversible transport via proton symport
   H+ [extracellular space] + L-Lactate [extracellular space] ⇌ H+ [cytosol] + L-Lactate [cytosol]
   Genes: WP_013241686.1

22. Malate transport via proton symport (3 H)
   3 H+ [extracellular space] + L-Malate [extracellular space] → 3 H+ [cytosol] + L-Malate [cytosol]
   Genes: CpATCC19410_RS08285 [WP_013241839_1] or CpATCC19410_RS07955 [WP_013241902_1]

23. Sodium proton antiporter  HNA is 11
   Sodium [cytosol] + H+ [extracellular space] → H+ [cytosol] + Sodium [extracellular space]
   Genes: CpATCC19410_RS00980 [WP_013241047_1] or CpATCC19410_RS04030 [WP_013242665_1] or CpATCC19410_RS04025 [WP_013242666_1] or CpATCC19410_RS04035 [WP_014401394_1]

24. Sodium proton antiporter (H:NA is 1.5)
   2 Sodium [cytosol] + 3 H+ [extracellular space] → 3 H+ [cytosol] + 2 Sodium [extracellular space]
   Genes: CpATCC19410_RS05795 [WP_014401295_1]

25. Ammonia reversible transport
   Ammonium [extracellular space] ⇌ Ammonium [cytosol]
   Genes: none (spontaneous)

26. NMN transport via NMN glycohydrolase, EC 3.2.2.14
   H2O [cytosol] + NMN [extracellular space] → H+ [cytosol] + Nicotinamide [cytosol] + Alpha-D-Ribose 5-phosphate [cytosol]

27. NO transport (diffusion)
   Nitric oxide [extracellular space] ⇌ Nitric oxide [cytosol]

28. O2 transport  diffusion
   O2 [extracellular space] ⇌ O2 [cytosol]
   Genes: none (spontaneous)

29. Phosphate reversible transport via symport
   H+ [extracellular space] + Phosphate [extracellular space] ⇌ H+ [cytosol] + Phosphate [cytosol]
   Genes: CpATCC19410_RS00630 [WP_013240983_1]

30. Pantothenate reversible transport via proton symport
   H+ [extracellular space] + (R)-Pantothenate [extracellular space] ⇌ H+ [cytosol] + (R)-Pantothenate [cytosol]
   Genes: CpATCC19410_RS10155 [WP_013241471_1]

31. Succintate transport via proton symport (3 H)
   3 H+ [extracellular space] + Succinate [extracellular space] → 3 H+ [cytosol] + Succinate [cytosol]
   Genes: CpATCC19410_RS08285 [WP_013241839_1] or CpATCC19410_RS07955 [WP_013241902_1]

32. Succinate transport via proton symport
   H+ [extracellular space] + Succinate [extracellular space] ⇌ H+ [cytosol] + Succinate [cytosol]
   Genes: CpATCC19410_RS04105 [WP_013242652_1] or CpATCC19410_RS10580 [WP_013242933_1]

33. Thiamine transport in via proton symport
   H+ [extracellular space] + Thiamin [extracellular space] → H+ [cytosol] + Thiamin [cytosol]

34. Urea transport via facilitate diffusion
   Urea [extracellular space] ⇌ Urea [cytosol]
   Genes: CpATCC19410_RS00480 [WP_013240955_1]

35. Uridine transport in via proton symport
   H+ [extracellular space] + Uridine [extracellular space] → H+ [cytosol] + Uridine [cytosol]
   Genes: CpATCC19410_RS03155 [WP_013242847_1]

Subsystem: Transport, extracellular